Organism: Sphingobium indicum UT26S, genome GCF_000091125.1 (Alphaproteobacteria); 5 of 5 orthologous groups of one pathway present.

- GcvP1, Glycine cleavage system protein P (pyridoxal-binding), N-terminal domain (COG0403; EC 1.4.4.2): SJA_RS13210 (WP_013040939.1, 452 aa)
- GcvP2, Glycine cleavage system protein P (pyridoxal-binding), C-terminal domain (COG1003; EC 1.4.4.2): SJA_RS13205 (WP_041386037.1, 523 aa)
- GcvT, Glycine cleavage system protein T (aminomethyltransferase) (COG0404; EC 2.1.2.10): SJA_RS13220 (WP_021223548.1, 383 aa), SJA_RS17270 (WP_013053708.1, 459 aa)
- GcvH, Glycine cleavage system protein H (lipoate-binding) (COG0509): SJA_RS13215 (WP_013040940.1, 123 aa)
- Lpd, Dihydrolipoyl dehydrogenase (COG1249; EC 1.8.1.4): SJA_RS08115 (WP_013040033.1, 448 aa), SJA_RS08810 (WP_007682024.1, 448 aa), SJA_RS09745 (WP_041385932.1, 465 aa), SJA_RS11525 (WP_013040643.1, 466 aa), SJA_RS20120 (WP_013041674.1, 447 aa)

Pathway or system: Glycine cleavage.
